Organism: Gossypium arboreum
Source: PlantGSEA

Genes (5):
Cotton_A_02491, Cotton_A_05581, Cotton_A_07415, Cotton_A_23060, Cotton_A_33261

Gene set: CARBOHYDRATE-BINDING_MODULES_CBM20
CBM20 Carbohydrate-Binding Modules
